KDO(2)-lipid A biosynthesis in Limnohabitans curvus

Class: Glycolipid biosynthesis. Proteins placed by automatic annotation (unreviewed entries).

Other members. Genes: acpP (B9Z44_03960, A0A315ENM7)
